# Solute transport > carrier-mediated transport > MOP superfamily

Organism: Trifolium pratense
Source: MapMan bin assignment (PLAZA 5.0)

Solute transport > carrier-mediated transport > MOP superfamily > MATE family (66):
- TPR.G8782
- TPR.G6313
- TPR.G4838
- TPR.G33630
- TPR.G15328
- TPR.G26996
- TPR.G38752
- TPR.G15330
- TPR.G34926
- TPR.G12451
- TPR.G6650
- TPR.G29320
- TPR.G16237
- TPR.G31926
- TPR.G20858
- TPR.G25201
- TPR.G28400
- TPR.G38814
- TPR.G25051
- TPR.G34924
- TPR.G38735
- TPR.G19576
- TPR.G12925
- TPR.G12151
- TPR.G21310
- TPR.G16220
- TPR.G12737
- TPR.G25207
- TPR.G4198
- TPR.G17399
- TPR.G6674
- TPR.G15736
- TPR.G5792
- TPR.G33496
- TPR.G9940
- TPR.G37758
- TPR.G30689
- TPR.G30387
- TPR.G639
- TPR.G5847
- TPR.G6831
- TPR.G28396
- TPR.G4920
- TPR.G7636
- TPR.G4900
- TPR.G34925
- TPR.G4909
- TPR.G5039
- TPR.G1843
- TPR.G4663
- TPR.G7968
- TPR.G40615
- TPR.G16239
- TPR.G16232
- TPR.G1850
- TPR.G252
- TPR.G31088
- TPR.G4921
- TPR.G12897
- TPR.G31921
- TPR.G4930
- TPR.G8654
- TPR.G27046
- TPR.G16244
- TPR.G18629
- TPR.G29929

Solute transport > carrier-mediated transport > MOP superfamily > lipid-linked oligosaccharide transporter (RFT) (1):
- TPR.G3665

Identifier: 24.2.4
Parent bin: Solute transport > carrier-mediated transport
Child terms with annotated genes: Solute transport > carrier-mediated transport > MOP superfamily > MATE family (66); Solute transport > carrier-mediated transport > MOP superfamily > lipid-linked oligosaccharide transporter (RFT) (1)
